Organism: Thermoflexibacter ruber. Proteins placed by automatic annotation (unreviewed entries).

Sub-pathway: GMP from XMP (L-Gln route)
Step 1 of 1: GMP synthase (glutamine-hydrolyzing) (EC 6.3.5.2). Genes: guaA (SAMN04488541_100380, A0A1I2BMF2)
  XMP + L-glutamine + ATP + H2O = GMP + L-glutamate + AMP + diphosphate + 2 H(+) [RHEA:11680]

Pathway: GMP biosynthesis (purine metabolism) in Thermoflexibacter ruber.
